Organism: Cucumis sativus
Source: MapMan bin assignment (MapMan store resource 536)

Genes assigned to this bin (1):
- csav3_1g007190

MapMan bin: Protein homeostasis > ubiquitin-proteasome system > membrane-associated protein degradation > ER-associated protein degradation (ERAD) > HRD1 E3 ubiquitin ligase complex > adaptor protein component HRD3
Identifier: 19.2.4.2.1.3
Parent bin: Protein homeostasis > ubiquitin-proteasome system > membrane-associated protein degradation > ER-associated protein degradation (ERAD) > HRD1 E3 ubiquitin ligase complex
